Protein translocation > mitochondrion > inner mitochondrion membrane TIM translocation system > accessory PAM module > co-chaperone component *(Tim15/ZR3)
Solanum tuberosum, MapMan bin assignment (Mercator4 v7, UniTato)

Identifier: 23.2.2.6.6
Parent bin: Protein translocation > mitochondrion > inner mitochondrion membrane TIM translocation system > accessory PAM module

Genes assigned to this bin (1):
- Soltu.DM.05G023250
